L-arginine biosynthesis in Qipengyuania marisflavi

Class: Amino-acid biosynthesis. Proteins placed by automatic annotation (unreviewed entries).

Sub-pathway: N(2)-acetyl-L-ornithine from L-glutamate
Step 1 of 4: amino-acid N-acetyltransferase (EC 2.3.1.1); glutamate N-acetyltransferase (EC 2.3.1.35). Genes: argJ (FEV51_00515, A0A5S3PAF8)
  L-glutamate + acetyl-CoA = N-acetyl-L-glutamate + CoA + H(+) [RHEA:24292]
  N(2)-acetyl-L-ornithine + L-glutamate = N-acetyl-L-glutamate + L-ornithine [RHEA:15349]
Step 2 of 4: acetylglutamate kinase (EC 2.7.2.8). Genes: argB (FEV51_09210, A0A5S3PBK9)
  N-acetyl-L-glutamate + ATP = N-acetyl-L-glutamyl 5-phosphate + ADP [RHEA:14629]
Step 3 of 4: N-acetyl-gamma-glutamyl-phosphate reductase (EC 1.2.1.38). Genes: argC (FEV51_05140, A0A5S3P6E9)
  N-acetyl-L-glutamate 5-semialdehyde + phosphate + NADP(+) = N-acetyl-L-glutamyl 5-phosphate + NADPH + H(+) [RHEA:21588]

Sub-pathway: carbamoyl phosphate from bicarbonate
Step 1 of 1: carbamoyl-phosphate synthase (glutamine-hydrolyzing) (EC 6.3.5.5). Genes: carA (FEV51_01105, A0A5S3P8K0)
  hydrogencarbonate + L-glutamine + 2 ATP + H2O = carbamoyl phosphate + L-glutamate + 2 ADP + phosphate + 2 H(+) [RHEA:18633]
  L-glutamine + H2O = L-glutamate + NH4(+) [RHEA:15889]
Step 1 of 1: carbamoyl-phosphate synthase (glutamine-hydrolyzing) (EC 6.3.5.5); carbamoyl-phosphate synthase (ammonia) (EC 6.3.4.16). Genes: carB (FEV51_01115, A0A5S3P8P9)
  hydrogencarbonate + L-glutamine + 2 ATP + H2O = carbamoyl phosphate + L-glutamate + 2 ADP + phosphate + 2 H(+) [RHEA:18633]
  hydrogencarbonate + NH4(+) + 2 ATP = carbamoyl phosphate + 2 ADP + phosphate + 2 H(+) [RHEA:18029]

Sub-pathway: L-arginine from L-ornithine and carbamoyl phosphate
Step 2 of 3: argininosuccinate synthase (EC 6.3.4.5). Genes: argG (FEV51_03100, A0A5S3P9K4)
  L-citrulline + L-aspartate + ATP = 2-(N(omega)-L-arginino)succinate + AMP + diphosphate + H(+) [RHEA:10932]
Step 3 of 3: argininosuccinate lyase (EC 4.3.2.1). Genes: argH (FEV51_05505, A0A5S3P7E5)
  2-(N(omega)-L-arginino)succinate = fumarate + L-arginine [RHEA:24020]
